L-methionine biosynthesis via salvage pathway in Virgisporangium aliadipatigenens

Class: Amino-acid biosynthesis. Proteins placed by automatic annotation (unreviewed entries).

Sub-pathway: S-methyl-5-thio-alpha-D-ribose 1-phosphate from S-methyl-5'-thioadenosine (phosphorylase route)
Step 1 of 1: S-methyl-5'-thioadenosine phosphorylase (EC 2.4.2.28). Genes: mtnP (Val02_79020, A0A8J3YT33)
  S-methyl-5'-thioadenosine + phosphate = 5-(methylsulfanyl)-alpha-D-ribose 1-phosphate + adenine [RHEA:11852]
